MapMan bin: Cell cycle organisation > mitosis and meiosis > metaphase to anaphase transition > Anaphase-Promoting Complex/Cyclosome (APC/C)-dependent ubiquitination > APC/C E3 ubiquitin protein ligase complex > catalytic core subcomplex > component APC11
Species: Ananas comosus
Database: MapMan bin assignment (PLAZA 5.0)
Identifier: 13.3.3.1.1.3.3
Parent bin: Cell cycle organisation > mitosis and meiosis > metaphase to anaphase transition > Anaphase-Promoting Complex/Cyclosome (APC/C)-dependent ubiquitination > APC/C E3 ubiquitin protein ligase complex > catalytic core subcomplex

Genes assigned to this bin (1):
- LOC109723826 (anaphase-promoting complex subunit 11)
